Styrene degradation - Sphingomicrobium maritimum
KEGG pathway smat00643
Organism: Sphingomicrobium maritimum (Prokaryotes > Bacteria > Alphaproteobacteria > Sphingomicrobium)
Derived from the reference map by orthology, which does not show that the pathway is active here.
Only part of this genome's gene assignments is listed here.
Class: Metabolism > Xenobiotics biodegradation and metabolism

Reactions:
- Homogentisate => 4-Maleylacetoacetate. Homogentisate + Oxygen <=> 4-Maleylacetoacetate (R02519, EC 1.13.11.5). Catalysed by homogentisate 1,2-dioxygenase: hmgA (WJT74_09605).
- 4-Maleylacetoacetate <=> 4-Fumarylacetoacetate (R03181, EC 5.2.1.2). Catalysed by maleylacetoacetate isomerase: maiA (WJT74_09650).
- 4-Fumarylacetoacetate => Fumarate + Acetoacetate. Acetoacetate + Fumarate <=> 4-Fumarylacetoacetate + H2O (R01364, EC 3.7.1.2). Catalysed by fumarylacetoacetase: fahA (WJT74_09600).
